LPS core biosynthesis in Chlorobaculum tepidum TLS

Class: Bacterial outer membrane biogenesis. Proteins placed by automatic annotation (unreviewed entries).

Member: lipid IVA 3-deoxy-D-manno-octulosonic acid transferase (EC 2.4.99.12). Genes: kdtA (CT0593, Q8KET9)
  lipid IVA (E. coli) + CMP-3-deoxy-beta-D-manno-octulosonate = alpha-Kdo-(2->6)-lipid IVA (E. coli) + CMP + H(+) [RHEA:28066]
